Organism: Oryza rufipogon
Source: PlantRegMap (part 6 of 8)
Method: promoter scan with the factor's binding motif, no further support

Genes with the motif in their promoter, continued:
ORUFI08G00250, ORUFI10G07710, ORUFI04G31200, ORUFI10G10650, ORUFI07G26530, ORUFI04G11990, ORUFI11G00530, ORUFI11G13220, ORUFI11G20950, ORUFI02G10290, ORUFI06G24180, ORUFI03G03690, ORUFI04G00150, ORUFI02G26610, ORUFI08G19720, ORUFI03G35580, ORUFI08G24570, ORUFI12G22320, ORUFI12G01770, ORUFI07G22720, ORUFI02G21020, ORUFI01G11660, ORUFI03G05600, ORUFI04G04020, ORUFI01G18700,
ORUFI03G04390, ORUFI03G22980, ORUFI05G14000, ORUFI05G13140, ORUFI03G14320, ORUFI07G01040, ORUFI06G00590, ORUFI11G24350, ORUFI03G29240, ORUFI04G04580, ORUFI01G38430, ORUFI01G12150, ORUFI08G21320, ORUFI08G13910, ORUFI06G14120, ORUFI06G11850, ORUFI06G07930, ORUFI07G27990, ORUFI01G05650, EPlORUG00000002317, ORUFI02G33520, ORUFI05G14280, ORUFI02G23920, ORUFI04G23370, ORUFI03G03570,
ORUFI07G12100, ORUFI08G19820, ORUFI05G08210, ORUFI01G01770, ORUFI03G26330, ORUFI06G12970, EPlORUG00000000317, ORUFI01G41740, ORUFI05G00800, ORUFI04G23870, ORUFI11G07240, ORUFI07G06170, ORUFI01G26150, ORUFI08G19560, ORUFI12G01260, ORUFI04G32000, ORUFI02G16580, ORUFI06G19760, ORUFI01G19810, ORUFI09G06710, ORUFI02G32460, ORUFI08G18430, ORUFI07G01380, ORUFI12G14950, ORUFI09G06640,
ORUFI09G10810, ORUFI09G17500, ORUFI12G17710, ORUFI08G23630, ORUFI03G13340, ORUFI11G07590, ORUFI01G19860, ORUFI03G16880, ORUFI08G17790, ORUFI07G20550, ORUFI05G09060, ORUFI05G06730, ORUFI03G41740, ORUFI04G11800, ORUFI07G16180, ORUFI11G24290, ORUFI07G18120, ORUFI05G12720, ORUFI08G16020, ORUFI01G08670, ORUFI07G15040, ORUFI02G01550, ORUFI09G00590, ORUFI01G25830, ORUFI02G36850,
ORUFI02G10950, ORUFI05G26020, ORUFI01G48580, ORUFI01G33090, ORUFI03G36470, ORUFI12G16200, ORUFI06G20450, ORUFI03G42150, ORUFI06G03160, ORUFI11G06850, ORUFI05G26110, ORUFI06G02210, ORUFI09G03330, ORUFI05G26710, ORUFI01G28080, ORUFI09G21190, ORUFI07G22890, ORUFI07G05260, ORUFI11G23050, ORUFI05G15710, ORUFI10G00120, ORUFI06G29020, ORUFI02G19470, ORUFI02G21520, ORUFI02G36490,
ORUFI05G03680, ORUFI04G30550, ORUFI02G29790, ORUFI02G10530, ORUFI03G15860, ORUFI05G06060, ORUFI05G24810, ORUFI06G06040, ORUFI09G00120, ORUFI07G21420, ORUFI06G09080, ORUFI01G42860, ORUFI10G13950, ORUFI04G24830, ORUFI08G06450, ORUFI03G09800, ORUFI04G29700, ORUFI11G05490, ORUFI05G22730, ORUFI04G13710, ORUFI10G18030, ORUFI02G08980, ORUFI02G02520, ORUFI09G01830, ORUFI09G20340,
ORUFI12G08770, ORUFI03G04570, ORUFI05G07080, ORUFI10G15070, ORUFI05G01340, ORUFI01G07270, ORUFI07G25330, ORUFI12G01170, ORUFI01G07830, ORUFI01G23870, ORUFI01G06320, ORUFI05G00880, ORUFI01G30500, ORUFI03G40940, ORUFI05G26850, ORUFI01G40460, ORUFI10G04850, ORUFI02G20170, ORUFI09G05390, ORUFI10G17510, ORUFI12G14400, ORUFI02G24610, ORUFI10G00720, ORUFI09G18870, ORUFI08G21850,
ORUFI07G24200, ORUFI01G11920, ORUFI01G12100, ORUFI07G16800, ORUFI08G19300, ORUFI11G14650, ORUFI11G00240, ORUFI06G13880, ORUFI08G15070, ORUFI03G32610, ORUFI04G28590, ORUFI01G32710, ORUFI01G16760, ORUFI05G03330, ORUFI02G24660, ORUFI08G11590, ORUFI03G19640, ORUFI02G35440, ORUFI02G22700, ORUFI02G37580, ORUFI06G00170, ORUFI07G13460, ORUFI11G06990, ORUFI12G11640, ORUFI02G02820,
ORUFI05G03140, ORUFI02G25010, ORUFI08G24330, ORUFI12G10730, ORUFI05G07310, ORUFI07G16320, ORUFI04G05460, ORUFI08G24060, ORUFI07G00200, ORUFI08G22550, ORUFI03G10220, ORUFI01G03520, ORUFI08G25930, ORUFI04G15470, ORUFI06G27090, ORUFI05G21140, ORUFI02G07470, ORUFI01G05180, ORUFI01G26610, ORUFI05G05420, ORUFI09G06550, ORUFI04G19470, ORUFI01G22700, ORUFI03G25070, ORUFI05G13760,
ORUFI11G14780, ORUFI10G12310, ORUFI01G29740, ORUFI02G03340, ORUFI05G05020, ORUFI01G09310, ORUFI08G01200, ORUFI05G04680, ORUFI01G25570, ORUFI08G22030, ORUFI01G38250, ORUFI12G21620, ORUFI08G04850, ORUFI07G18720, ORUFI03G33780, ORUFI08G07620, ORUFI06G06580, ORUFI01G41950, ORUFI01G16670, ORUFI07G22740, ORUFI12G14280, ORUFI02G15850, ORUFI02G26540, ORUFI09G16680, ORUFI07G25500,
ORUFI12G06310, ORUFI06G22020, ORUFI05G17110, EPlORUG00000000818, ORUFI05G17050, ORUFI01G30670, ORUFI01G29070, ORUFI12G19060, ORUFI07G03290, ORUFI03G35240, ORUFI02G03650, ORUFI06G01430, ORUFI03G24340, ORUFI05G30080, ORUFI05G17600, ORUFI05G18790, ORUFI03G12890, ORUFI01G36390, ORUFI04G28870, ORUFI10G16290, ORUFI04G06680, ORUFI06G05540, ORUFI08G08990, ORUFI02G11970, ORUFI05G25020,
ORUFI07G15590, ORUFI05G08100, ORUFI12G06830, ORUFI08G17420, ORUFI09G06760, ORUFI01G12570, ORUFI06G07560, ORUFI03G39490, ORUFI09G22000, ORUFI03G25550, ORUFI08G01450, ORUFI02G15610, ORUFI01G07520, ORUFI08G03980, ORUFI11G25510, ORUFI07G10830, ORUFI06G00330, ORUFI03G42470, ORUFI01G09510, ORUFI07G08690, ORUFI10G12750, ORUFI02G07980, ORUFI02G03750, ORUFI12G02090, ORUFI02G26270,
ORUFI03G41200, ORUFI01G03690, ORUFI03G32750, ORUFI03G12220, ORUFI06G07160, ORUFI09G06460, ORUFI01G47420, ORUFI12G04300, ORUFI02G37810, ORUFI10G02920, ORUFI01G32950, ORUFI05G06560, ORUFI08G00190, ORUFI08G08530, ORUFI01G26530, ORUFI11G14500, ORUFI12G14080, ORUFI05G22360, ORUFI07G01780, ORUFI02G38270, ORUFI08G16260, ORUFI03G05920, ORUFI03G38500, ORUFI08G22510, ORUFI10G15330,
ORUFI02G36340, ORUFI06G01180, ORUFI03G19300, ORUFI02G36870, ORUFI12G04160, ORUFI12G12280, ORUFI11G22080, ORUFI05G18690, ORUFI06G15580, ORUFI04G18980, ORUFI10G04480, ORUFI11G05500, ORUFI08G17520, ORUFI05G02760, ORUFI05G03490, ORUFI10G16230, ORUFI07G12610, ORUFI12G18060, ORUFI06G14250, ORUFI03G00840, EPlORUG00000001899, ORUFI07G12910, ORUFI12G06460, ORUFI06G03900, ORUFI02G39830,
ORUFI05G11250, ORUFI08G16560, ORUFI02G15800, ORUFI07G28230, ORUFI09G19670, ORUFI06G13800, ORUFI07G10910, ORUFI11G05250, ORUFI07G13100, ORUFI12G16390, ORUFI02G31330, ORUFI11G21570, ORUFI05G01080, ORUFI10G11190, ORUFI03G42770, ORUFI02G13930, ORUFI02G13830, ORUFI01G11430, ORUFI08G25660, ORUFI12G06960, ORUFI12G00760, ORUFI08G26090, ORUFI11G02640, ORUFI07G01510, ORUFI02G22140,
ORUFI05G15370, ORUFI01G15350, ORUFI11G11160, ORUFI10G09340, ORUFI05G09570, ORUFI12G21000, ORUFI12G20050, ORUFI04G24240, ORUFI02G21720, ORUFI09G08450, ORUFI02G36120, ORUFI03G26410, ORUFI01G46480, ORUFI07G08550, ORUFI04G09540, ORUFI01G41590, ORUFI05G25730, ORUFI06G08890, ORUFI01G32810, ORUFI11G06140, ORUFI01G44600, ORUFI03G34320, ORUFI12G04950, ORUFI04G28910, ORUFI04G31470,
ORUFI06G11290, ORUFI01G03200, ORUFI11G17760, EPlORUG00000000322, ORUFI04G14400, ORUFI05G14590, ORUFI02G14500, ORUFI02G09040, ORUFI02G18680, ORUFI01G45540, ORUFI12G22070, ORUFI01G40440, ORUFI02G36640, ORUFI08G20250, ORUFI12G19930, ORUFI12G20770, ORUFI07G28090, ORUFI06G16310, ORUFI12G11740, ORUFI02G00010, ORUFI08G24070, ORUFI10G09360, ORUFI03G19280, ORUFI02G07480, ORUFI01G11560,
ORUFI06G10290, ORUFI04G08030, ORUFI01G06040, ORUFI03G09980, ORUFI07G01180, ORUFI10G16460, ORUFI03G02230, ORUFI10G06690, ORUFI02G37010, ORUFI04G24850, ORUFI09G12920, ORUFI06G22960, ORUFI11G08450, ORUFI12G16970, ORUFI11G01380, ORUFI08G16410, ORUFI02G27320, ORUFI01G16420, ORUFI12G01430, ORUFI03G17650, ORUFI08G24110, ORUFI07G22370, ORUFI12G04360, ORUFI05G04610, ORUFI02G16440,
ORUFI04G05400, ORUFI03G01580, ORUFI01G11320, ORUFI11G21620, ORUFI10G13120, ORUFI02G16920, ORUFI12G14660, ORUFI03G41570, ORUFI09G10650, ORUFI06G17200, ORUFI06G05360, ORUFI02G27550, ORUFI06G04960, ORUFI07G14590, ORUFI09G18190, ORUFI08G26000, ORUFI04G08450, ORUFI11G23170, ORUFI02G21850, ORUFI01G24050, ORUFI05G24930, ORUFI09G04610, ORUFI07G23960, ORUFI10G18240, ORUFI07G21440,
EPlORUG00000001774, ORUFI01G18290, ORUFI06G13460, ORUFI08G11880, ORUFI01G45490, ORUFI12G00060, ORUFI01G48760, ORUFI11G08440, ORUFI01G02560, ORUFI01G26250, ORUFI03G03190, ORUFI02G17200, ORUFI06G20730, ORUFI02G05550, ORUFI07G12650, ORUFI07G02360, ORUFI03G00370, ORUFI03G07780, ORUFI03G00800, ORUFI08G22720, ORUFI09G16550, ORUFI02G09320, ORUFI03G04120, ORUFI08G09930, EPlORUG00000000156,
ORUFI07G06920, ORUFI08G02390, ORUFI05G26660, ORUFI05G07470, ORUFI11G18860, ORUFI05G29370, ORUFI02G08840, ORUFI03G30610, ORUFI03G01760, ORUFI11G04650, ORUFI06G05970, ORUFI07G13930, ORUFI04G12890, ORUFI10G08720, ORUFI06G07590, ORUFI10G07550, ORUFI03G26640, ORUFI01G34800, ORUFI04G27140, ORUFI01G44070, ORUFI12G19690, ORUFI08G02170, ORUFI06G08060, ORUFI10G11480, ORUFI10G02320,
ORUFI02G30310, ORUFI09G13080, ORUFI08G00760, ORUFI10G20350, ORUFI10G15550, ORUFI11G16660, ORUFI06G04090, ORUFI01G14820, ORUFI01G17380, ORUFI01G09760, ORUFI06G16430, EPlORUG00000001102, ORUFI01G10900, ORUFI04G15840, ORUFI08G18440, ORUFI05G27720, ORUFI07G19860, ORUFI06G22010, ORUFI02G04600, ORUFI07G09890, ORUFI08G02140, ORUFI01G01870, ORUFI10G19790, ORUFI04G30230, ORUFI09G16010,
ORUFI06G22880, ORUFI02G19490, ORUFI11G16770, ORUFI02G36670, ORUFI06G19210, ORUFI03G32390, ORUFI03G10650, ORUFI11G13090, ORUFI04G11890, ORUFI09G15220, ORUFI05G16680, ORUFI07G09700, ORUFI07G10570, ORUFI04G04960, ORUFI06G11680, ORUFI06G02050, ORUFI03G36330, ORUFI02G07460, ORUFI05G09940, ORUFI12G01740, ORUFI03G08610, ORUFI10G14500, ORUFI06G05730, ORUFI05G16310, ORUFI11G14590,
ORUFI01G28630, ORUFI01G21890, ORUFI10G18510, ORUFI04G16710, ORUFI02G32930, ORUFI03G22990, ORUFI12G10760, ORUFI04G07450, ORUFI03G06300, ORUFI02G26300, ORUFI02G34590, ORUFI06G07370, ORUFI05G03770, ORUFI05G16040, ORUFI08G02800, ORUFI03G21980, ORUFI10G20260, ORUFI05G15200, ORUFI03G34790, ORUFI03G06750, ORUFI01G08260, ORUFI05G12630, ORUFI01G30330, ORUFI05G04770, ORUFI03G23970,
ORUFI05G25990, ORUFI03G34900, ORUFI10G11450, ORUFI01G06480, ORUFI10G16040, ORUFI10G00660, ORUFI07G25770, ORUFI11G06560, ORUFI01G06740, ORUFI10G18840, ORUFI07G14650, ORUFI05G20270, ORUFI08G11140, ORUFI08G01980, ORUFI06G27000, ORUFI04G25360, ORUFI09G00610, ORUFI08G17070, ORUFI06G27080, ORUFI04G18960, ORUFI05G12340, ORUFI02G00420, ORUFI07G17820, ORUFI05G03070, ORUFI07G10170,
ORUFI02G12070, ORUFI01G49300, ORUFI01G34680, ORUFI08G02060, ORUFI02G13880, ORUFI11G01570, ORUFI05G15690, ORUFI04G28990, ORUFI12G04370, ORUFI03G43080, ORUFI01G33280, ORUFI11G06820, ORUFI10G01680, ORUFI09G03630, ORUFI08G23730, EPlORUG00000001771, ORUFI05G20760, ORUFI05G01900, ORUFI03G01740, ORUFI03G18420, ORUFI07G10640, ORUFI05G28680, ORUFI11G21030, ORUFI03G19820, ORUFI11G14710,
ORUFI02G35800, ORUFI01G17290, ORUFI11G17930, ORUFI03G04160, ORUFI03G18250, ORUFI06G12370, ORUFI01G02750, ORUFI01G36570, ORUFI02G27150, ORUFI04G20350, ORUFI05G22560, ORUFI02G07770, ORUFI05G06810, ORUFI09G16940, ORUFI07G01410, ORUFI02G03930, ORUFI08G06730, ORUFI06G20680, ORUFI04G04130, ORUFI04G26370, ORUFI07G20320, ORUFI09G09860, ORUFI01G26980, ORUFI02G09650, ORUFI03G07200,
EPlORUG00000000504, ORUFI11G09230, ORUFI01G13940, ORUFI06G05330, ORUFI06G10770, ORUFI02G04480, ORUFI03G08010, ORUFI07G17490, ORUFI05G21900, ORUFI02G00280, ORUFI08G06750, ORUFI11G04830, ORUFI02G23970, ORUFI05G26650, ORUFI03G29710, ORUFI04G05740, EPlORUG00000002986, ORUFI11G20600, ORUFI03G01840, ORUFI05G01230, ORUFI01G08090, ORUFI05G17190, ORUFI11G14180, ORUFI03G42850, ORUFI04G32010,
ORUFI11G05860, ORUFI10G12970, ORUFI09G18740, ORUFI07G10440, ORUFI01G16560, ORUFI01G23490, ORUFI08G12850, ORUFI03G32060, ORUFI03G02990, ORUFI03G43000, ORUFI04G31150, ORUFI05G15300, ORUFI07G02070, ORUFI08G19170, ORUFI01G47890, ORUFI01G37510, ORUFI05G29620, ORUFI11G17530, ORUFI05G01410, ORUFI06G03350, ORUFI05G05710, ORUFI06G09890, ORUFI08G09880, ORUFI07G06590, ORUFI10G01820,
ORUFI03G16550, ORUFI01G44400, ORUFI11G25110, ORUFI06G10580, ORUFI02G18540, ORUFI10G12870, ORUFI06G05300, ORUFI04G31390, ORUFI10G01240, ORUFI03G11670, ORUFI11G15850, ORUFI06G10310, ORUFI03G09930, ORUFI06G19340, ORUFI01G39170, ORUFI10G13190, ORUFI05G26560, ORUFI05G14390, ORUFI10G20840, ORUFI07G22920, ORUFI01G19160, ORUFI04G06220, ORUFI05G05510, EPlORUG00000002912, ORUFI01G25520,
ORUFI03G07310, ORUFI06G29690, ORUFI07G11530, ORUFI02G11480, ORUFI02G23950, ORUFI08G23690, ORUFI02G23020, ORUFI03G34010, ORUFI02G37460, ORUFI05G24490, ORUFI04G32040, ORUFI11G17130, ORUFI09G04930, ORUFI09G16500, ORUFI07G08600, ORUFI01G11370, ORUFI09G18650, ORUFI07G26020, ORUFI05G02540, ORUFI02G35480, ORUFI02G07820, ORUFI04G04840, ORUFI06G13760, ORUFI01G11030, ORUFI01G08340,
ORUFI03G24980, ORUFI03G31990, ORUFI03G29170, ORUFI01G12690, ORUFI11G09360, ORUFI04G32120, ORUFI07G23900, ORUFI09G15710, ORUFI02G12760, ORUFI05G18540, ORUFI01G48020, ORUFI02G03040, ORUFI01G01760, ORUFI03G24230, ORUFI10G12700, ORUFI04G23670, ORUFI07G18270, ORUFI01G38280, ORUFI04G12470, ORUFI09G17010, ORUFI03G12660, ORUFI01G24540, ORUFI02G33450, ORUFI04G28770, ORUFI02G02500,
ORUFI05G28080, ORUFI04G20950, ORUFI08G21510, ORUFI09G21680, ORUFI12G04470, ORUFI12G08000, ORUFI11G17020, ORUFI04G17040, ORUFI09G12170, ORUFI03G18190, ORUFI03G27810, ORUFI01G02520, ORUFI04G14520, ORUFI10G14700, ORUFI09G06080, ORUFI05G19300, ORUFI11G02030, ORUFI12G17220, ORUFI01G09070, ORUFI04G00630, ORUFI01G03880, ORUFI09G13120, ORUFI01G20440, ORUFI02G10050, ORUFI11G23700,
ORUFI02G13950, ORUFI02G15050, ORUFI07G25870, ORUFI07G18150, ORUFI07G03360, ORUFI11G21220, ORUFI03G28590, ORUFI01G29800, ORUFI04G15960, ORUFI03G37690, ORUFI01G02630, ORUFI07G19070, ORUFI10G16450, ORUFI06G05780, ORUFI04G15860, ORUFI01G11330, ORUFI04G22080, ORUFI08G18750, ORUFI05G15980, ORUFI06G13860, ORUFI03G07250, ORUFI10G20640, ORUFI01G45530, ORUFI08G08260, ORUFI12G13430,
ORUFI01G45210, ORUFI08G09540, ORUFI10G03030, ORUFI06G08030, ORUFI05G18130, ORUFI04G06310, ORUFI05G12170, ORUFI05G16580, ORUFI01G05970, ORUFI01G05960, ORUFI10G19210, ORUFI07G04760, ORUFI01G31070, ORUFI08G17310, ORUFI09G20700, ORUFI02G34120, ORUFI01G40060, ORUFI05G16270, ORUFI03G40600, ORUFI05G19390, ORUFI05G03720, ORUFI10G19720, ORUFI10G07160, ORUFI09G12320, ORUFI07G26030,
ORUFI03G34570, ORUFI11G18260, ORUFI01G11160, ORUFI03G40630, ORUFI01G02610, ORUFI04G15920, ORUFI03G19310, ORUFI09G21070, ORUFI08G05220, ORUFI11G02810, ORUFI09G10420, ORUFI11G05960, ORUFI09G03440, ORUFI02G17450, ORUFI01G36130, ORUFI06G26630, ORUFI04G25990, ORUFI03G41120, ORUFI06G25260, ORUFI04G20980, ORUFI09G19270, ORUFI04G19650, ORUFI06G23250, ORUFI08G12490, ORUFI11G00720,
ORUFI08G22040, ORUFI02G30230, ORUFI04G01010, ORUFI03G17160, ORUFI02G23760, ORUFI03G30070, ORUFI03G19020, ORUFI02G11740, ORUFI05G14780, ORUFI03G35190, ORUFI10G02910, ORUFI03G17280, ORUFI01G35560, ORUFI12G02890, ORUFI03G29600, ORUFI07G12630, ORUFI08G16290, ORUFI05G14810, ORUFI08G02210, ORUFI11G18900, ORUFI08G12990, ORUFI09G00710, ORUFI09G13520, ORUFI03G17620, ORUFI12G18860,
ORUFI11G04370, ORUFI05G16940, ORUFI12G16270, ORUFI08G17160, ORUFI02G09760, ORUFI02G10070, ORUFI11G03030, ORUFI03G09410, ORUFI01G17780, ORUFI09G00870, ORUFI03G06850, ORUFI06G26840, ORUFI06G02470, ORUFI12G20530, ORUFI03G13750, ORUFI09G18490, ORUFI01G45220, ORUFI02G20660, ORUFI06G05200, ORUFI01G47190, ORUFI12G07830, ORUFI05G00240, ORUFI01G00440, ORUFI11G17430, ORUFI01G12220,
ORUFI07G23360, ORUFI12G17170, ORUFI01G25190, ORUFI02G23280, ORUFI03G27930, ORUFI12G12360, ORUFI01G18930, ORUFI04G18550, ORUFI10G17030, ORUFI01G41540, ORUFI03G04460, ORUFI10G09160, ORUFI03G35210, ORUFI01G19150, ORUFI07G27680, ORUFI12G03250, ORUFI05G07940, ORUFI02G28450, ORUFI04G26170, ORUFI02G32800, ORUFI11G10150, ORUFI01G48860, ORUFI03G38590, ORUFI03G35430, ORUFI07G00950,
ORUFI11G17570, ORUFI07G22270, ORUFI05G18150, ORUFI11G06350, ORUFI12G11250, ORUFI08G14350, ORUFI01G06390, ORUFI07G14530, ORUFI02G04790, ORUFI03G30930, ORUFI01G40090, ORUFI07G06540, ORUFI08G23140, ORUFI11G05110, ORUFI12G13900, ORUFI02G08950, ORUFI02G09830, ORUFI11G12270, ORUFI04G29690, ORUFI09G18440, ORUFI03G40190, ORUFI01G08070, ORUFI08G04440, ORUFI12G03190, ORUFI02G25660,
ORUFI02G32750, ORUFI06G27630, ORUFI06G17800, ORUFI07G12500, ORUFI01G25180, ORUFI01G35320, ORUFI02G35140, ORUFI07G20250, ORUFI07G01250, ORUFI02G20200, ORUFI01G22730, ORUFI12G18280, ORUFI01G43530, ORUFI01G07920, ORUFI12G07160, ORUFI01G43430, ORUFI08G15800, ORUFI01G33620, ORUFI03G28720, ORUFI02G00840, ORUFI03G24670, ORUFI03G06070, ORUFI12G05830, ORUFI07G02010, ORUFI02G02140,
ORUFI01G30780, ORUFI07G01610, ORUFI08G19370, ORUFI01G05740, ORUFI06G04990, ORUFI11G02430, ORUFI09G01150, ORUFI03G33420, ORUFI03G13370, ORUFI05G12030, ORUFI11G17280, ORUFI01G14750, ORUFI09G19440, ORUFI01G35370, ORUFI05G26590, ORUFI01G17760, ORUFI04G28420, ORUFI03G29550, ORUFI04G07880, ORUFI07G14840, ORUFI10G13830, ORUFI03G40260, ORUFI11G20680, ORUFI02G39050, ORUFI09G00780,
ORUFI07G05560, ORUFI01G14110, ORUFI05G07800, ORUFI04G31570, ORUFI01G32110, ORUFI06G27970, ORUFI05G17370, ORUFI11G07780, ORUFI01G14400, ORUFI03G05700, ORUFI03G31610, ORUFI11G24560, ORUFI02G00770, ORUFI03G18530, ORUFI07G24480, ORUFI09G02900, ORUFI03G22330, ORUFI01G44000, ORUFI05G10900, ORUFI02G37760, ORUFI09G14620, ORUFI03G29180, ORUFI11G04020, ORUFI04G16760, ORUFI09G15280,
ORUFI11G09540, ORUFI01G49070, ORUFI09G09110, ORUFI09G21200, ORUFI02G26000, ORUFI03G11990, ORUFI11G18030, ORUFI08G09830, ORUFI07G16880, ORUFI08G11750, ORUFI10G01300, ORUFI02G17810, ORUFI03G17440, ORUFI02G32380, ORUFI06G16850, ORUFI03G05880, ORUFI04G11360, EPlORUG00000000343, ORUFI01G46100, ORUFI01G40360, ORUFI07G20710, ORUFI10G06640, EPlORUG00000002828, ORUFI09G16840, ORUFI03G17140,
ORUFI03G14800, ORUFI06G09020, ORUFI05G27590, ORUFI01G44650, ORUFI05G05100, ORUFI11G03620, ORUFI01G22040, ORUFI05G14210, ORUFI08G20120, ORUFI09G20440, ORUFI07G04790, ORUFI04G15490, ORUFI05G17840, ORUFI09G03450, ORUFI12G17370, ORUFI02G32520, ORUFI05G10160, ORUFI06G30210, ORUFI09G03620, ORUFI02G34300, ORUFI02G14940, ORUFI01G39950, ORUFI02G23930, ORUFI01G32520, ORUFI02G15910,
ORUFI02G03140, ORUFI10G21020, ORUFI07G15780, ORUFI04G13420, ORUFI06G07020, ORUFI07G10850, ORUFI11G04990, ORUFI07G21450, ORUFI01G01520, ORUFI04G17650, ORUFI01G32880, ORUFI09G22040, ORUFI08G05180, ORUFI11G04420, ORUFI03G01040, ORUFI10G08380, ORUFI07G21590, ORUFI04G01240, ORUFI06G28260, ORUFI03G15050, ORUFI01G26170, ORUFI02G02790, ORUFI02G28020, ORUFI02G07490, ORUFI03G22790,
ORUFI08G18730, ORUFI03G09760, ORUFI01G45870, ORUFI12G11400, ORUFI02G09290, ORUFI05G20440, ORUFI12G14330, ORUFI06G18290, ORUFI09G19610, ORUFI05G03160, ORUFI03G15460, ORUFI03G30520, ORUFI10G06350, ORUFI05G04160, ORUFI12G05400, ORUFI12G17630, ORUFI05G18480, ORUFI03G34940, ORUFI04G19840, ORUFI06G16830, ORUFI10G07820, ORUFI10G16160, ORUFI02G34160, ORUFI02G37490, ORUFI08G12300,
ORUFI09G02180, ORUFI07G09840, ORUFI07G14140, ORUFI02G07730, ORUFI02G28140, ORUFI07G04880, ORUFI08G22970, ORUFI09G13620, ORUFI01G34630, ORUFI12G05130, ORUFI02G14890, ORUFI03G17750, ORUFI05G10950, ORUFI03G30250, ORUFI10G02420, ORUFI08G15950, ORUFI08G04830, ORUFI03G22450, ORUFI05G09450, ORUFI01G48080, ORUFI01G12880, ORUFI08G20430, ORUFI03G00210, ORUFI04G13030, ORUFI07G25070,
ORUFI06G21080, EPlORUG00000000551, ORUFI03G37120, ORUFI03G25210, EPlORUG00000000892, ORUFI01G07640, ORUFI03G04330, ORUFI06G29440, ORUFI09G07300, ORUFI06G15800, ORUFI05G11560, ORUFI08G14890, ORUFI04G03040, ORUFI05G23110, ORUFI03G00150, ORUFI06G28140, ORUFI08G16220, ORUFI11G19710, ORUFI10G02330, ORUFI03G42930, ORUFI05G03170, ORUFI01G22470, ORUFI04G06170, ORUFI02G16370, ORUFI01G14040,
ORUFI01G17180, ORUFI01G24430, ORUFI11G17090, ORUFI03G03870, ORUFI02G38500, ORUFI02G25560, ORUFI05G04110, ORUFI08G23150, ORUFI07G02930, ORUFI08G19160, ORUFI05G25050, ORUFI03G27200, ORUFI04G12460, ORUFI01G38710, ORUFI12G02820, ORUFI01G17880, ORUFI07G19730, ORUFI10G18600, ORUFI05G01920, ORUFI02G07450, ORUFI06G19000, ORUFI06G01150, ORUFI05G20090, ORUFI05G01290, ORUFI05G12580,
ORUFI03G33940, ORUFI04G26860, ORUFI08G22520, EPlORUG00000000409, ORUFI12G00500, ORUFI01G45520, ORUFI12G21060, ORUFI06G28920, ORUFI03G14370, ORUFI08G17950, ORUFI09G16160, ORUFI06G06930, ORUFI12G09310, ORUFI03G18550, ORUFI01G38320, ORUFI05G04320, ORUFI06G05960, ORUFI02G38980, ORUFI06G25290, ORUFI03G38290, ORUFI03G13330, ORUFI01G39180, ORUFI06G06510, ORUFI12G17070, ORUFI09G20040,
ORUFI04G08020, ORUFI07G04720, ORUFI07G06440, ORUFI11G25430, ORUFI09G10670, ORUFI07G22310, ORUFI01G14640, ORUFI07G00560, ORUFI12G10250, ORUFI04G29140, ORUFI02G33880, ORUFI01G39290, ORUFI06G09410, ORUFI04G29210, ORUFI04G19750, ORUFI03G37080, ORUFI05G12490, ORUFI06G28280, ORUFI12G19550, ORUFI02G17850, ORUFI01G08860, ORUFI03G23420, ORUFI09G05410, ORUFI03G21570, ORUFI06G07830,
ORUFI10G09120, ORUFI01G38000, ORUFI01G00650, ORUFI04G12300, ORUFI03G22930, ORUFI08G06860, ORUFI03G36990, ORUFI08G21230, ORUFI11G16260, ORUFI03G07520, ORUFI02G17840, ORUFI01G37240, ORUFI03G36010, ORUFI06G15180, ORUFI03G38650, ORUFI04G24810, ORUFI01G33850, ORUFI07G02130, EPlORUG00000000740, ORUFI05G14020, ORUFI05G03420, ORUFI09G01770, ORUFI04G25920, ORUFI10G17410, ORUFI03G09700,
ORUFI04G25600, ORUFI09G12340, ORUFI02G03740, ORUFI06G04540, ORUFI10G15720, ORUFI07G04210, ORUFI06G15130, ORUFI03G19010, ORUFI02G36020, ORUFI07G26710, ORUFI08G01970, ORUFI01G25460, ORUFI11G17000, ORUFI10G00100, ORUFI05G23440, ORUFI04G24930, ORUFI05G25230, ORUFI07G13230, ORUFI08G18300, ORUFI02G37670, ORUFI02G04010, ORUFI08G13970, ORUFI04G17360, ORUFI07G10920, ORUFI07G20680,
ORUFI07G01050, ORUFI04G22660, ORUFI04G15730, ORUFI06G24260, ORUFI10G19190, ORUFI01G25560, ORUFI01G00800, ORUFI03G25910, ORUFI05G04460, ORUFI07G19580, ORUFI03G34450, ORUFI05G03210, ORUFI03G15960, ORUFI12G06010, ORUFI12G09960, ORUFI06G19380, ORUFI02G38820, ORUFI12G00840, ORUFI11G25480, ORUFI09G20920, ORUFI11G16470, ORUFI05G27170, ORUFI03G11770, ORUFI07G16730, ORUFI01G04210,
ORUFI01G20360, ORUFI11G13070, ORUFI01G42920, ORUFI02G12210, ORUFI04G03520, ORUFI05G09690, ORUFI02G10990, ORUFI06G22470, ORUFI11G19340, ORUFI03G37060, ORUFI07G11600, ORUFI04G09670, ORUFI04G01490, ORUFI02G38350, ORUFI11G19240, EPlORUG00000000385, ORUFI11G17380, ORUFI06G03300, ORUFI09G08760, ORUFI03G24140, ORUFI01G48750, ORUFI09G11860, ORUFI02G02510, ORUFI07G19700, ORUFI03G31280,
ORUFI02G03010, ORUFI01G19620, ORUFI02G08900, ORUFI08G12510, ORUFI01G32780, ORUFI04G13150, ORUFI10G15420, ORUFI01G18280, ORUFI03G17350, ORUFI12G16630, ORUFI02G28600, ORUFI05G15650, ORUFI08G19690, EPlORUG00000001750, ORUFI01G21660, ORUFI06G19930, ORUFI03G35620, ORUFI04G27460, ORUFI11G02920, ORUFI01G44630, ORUFI09G14320, ORUFI03G36370, ORUFI06G24990, ORUFI05G19370, ORUFI10G00800,
EPlORUG00000000128, ORUFI03G01710, ORUFI02G27120, ORUFI03G00890, ORUFI11G21800, ORUFI02G21500, ORUFI05G27060, ORUFI06G10000, ORUFI04G09390, ORUFI08G16120, ORUFI07G12330, ORUFI02G12670, EPlORUG00000000620, ORUFI09G19390, ORUFI07G22220, ORUFI02G06790, ORUFI02G15870, ORUFI01G19920, ORUFI02G05990, ORUFI01G23990, ORUFI08G15340, ORUFI06G05800, ORUFI07G26680, ORUFI01G05410, ORUFI02G32090,
ORUFI01G36350, ORUFI09G03030, ORUFI08G25110, ORUFI08G17550, ORUFI11G21630, ORUFI12G00570, ORUFI06G02850, ORUFI07G10070, ORUFI04G06480, EPlORUG00000000634, ORUFI04G25560, ORUFI09G12580, ORUFI06G23180, ORUFI03G06090, EPlORUG00000000362, ORUFI12G20680, ORUFI01G34870, ORUFI04G28490, ORUFI01G10920, ORUFI02G15190, ORUFI07G04830, ORUFI03G39380, ORUFI03G43180, ORUFI12G15900, ORUFI01G09650,
ORUFI10G05440, ORUFI10G18970, ORUFI06G30300, ORUFI11G14090, ORUFI10G12960, ORUFI01G10300, ORUFI04G20230, ORUFI10G03600, ORUFI01G44460, ORUFI02G37160, ORUFI01G42290, ORUFI02G21840, ORUFI10G15340, ORUFI01G49230, ORUFI03G09440, ORUFI03G30690, ORUFI06G11710, ORUFI10G01040, ORUFI02G37330, ORUFI05G10600, ORUFI12G21950, ORUFI01G19290, ORUFI06G29930, ORUFI03G23580, ORUFI08G14660,
ORUFI03G27040, ORUFI12G01100, ORUFI08G22340, ORUFI10G07600, ORUFI06G13080, ORUFI06G18390, ORUFI04G07810, ORUFI07G22760, ORUFI03G35250, ORUFI08G00320, ORUFI11G02890, ORUFI04G05010, ORUFI11G20390, ORUFI03G02080, ORUFI01G12370, ORUFI06G26010, ORUFI06G12270, ORUFI01G43290, ORUFI07G23740, ORUFI08G25540, ORUFI02G21390, ORUFI05G17130, ORUFI04G10950, ORUFI02G26360, ORUFI07G22600,
ORUFI07G21490, ORUFI12G15280, ORUFI04G07210, ORUFI02G08610, ORUFI06G06260, ORUFI03G24700, ORUFI06G09520, ORUFI01G10400, ORUFI06G02340, ORUFI04G00550, ORUFI02G15060, ORUFI01G17500, ORUFI03G31600, ORUFI03G39740, ORUFI07G18200, ORUFI03G03700, ORUFI11G01540, ORUFI12G12760, ORUFI11G22300, ORUFI07G06700, ORUFI11G08860, ORUFI02G17700, ORUFI03G43020, EPlORUG00000000344, ORUFI12G21380,
ORUFI02G38910, ORUFI10G00740, ORUFI02G20610, ORUFI05G08130, ORUFI03G42220, ORUFI04G28130, ORUFI01G11140, ORUFI02G25170, ORUFI05G23770, ORUFI06G03150, ORUFI11G08370, ORUFI02G00210, ORUFI01G15310, ORUFI12G02010, ORUFI07G21900, ORUFI04G14480, ORUFI03G41380, ORUFI11G18810, ORUFI11G01590, ORUFI02G16960, ORUFI12G11270, ORUFI11G09480, ORUFI07G13610, ORUFI07G18230, ORUFI02G04780,
ORUFI03G13190, ORUFI01G04400, ORUFI04G31290, ORUFI05G19170, ORUFI01G06130, ORUFI01G28260, ORUFI02G31610, ORUFI03G02130, ORUFI06G19620, ORUFI03G22250, ORUFI02G11430, ORUFI03G10750, ORUFI03G37950, ORUFI03G26740, ORUFI12G17150, ORUFI07G23480, ORUFI03G07930, ORUFI06G23710, ORUFI06G28620, EPlORUG00000001301, ORUFI01G31140, EPlORUG00000003097, ORUFI01G40160, ORUFI09G18330, ORUFI11G02980,
ORUFI05G04860, ORUFI01G20730, ORUFI08G02940, ORUFI01G17270, ORUFI03G13160, ORUFI04G07200, ORUFI10G15700, ORUFI07G14080, ORUFI10G08140, ORUFI01G28380, ORUFI09G15600, ORUFI04G31030, ORUFI11G06860, ORUFI08G03680, ORUFI04G08230, ORUFI10G14610, ORUFI03G42520, ORUFI05G12140, ORUFI09G14910, ORUFI06G02240, ORUFI06G08700, ORUFI03G15030, ORUFI06G21400, ORUFI09G00490, ORUFI05G16240,
ORUFI02G37380, ORUFI02G36960, ORUFI02G11500, ORUFI01G08080, ORUFI02G11900, ORUFI01G25580, ORUFI07G10890, ORUFI08G11090, ORUFI06G08760, ORUFI09G03540, ORUFI02G35040, ORUFI02G31710, ORUFI07G00800, ORUFI08G07330, ORUFI05G20750, ORUFI02G18570, ORUFI05G01280, ORUFI03G14850, ORUFI11G08670, ORUFI06G25840, ORUFI08G00920, ORUFI04G20180, ORUFI11G06950, ORUFI08G17850, ORUFI12G21190,
ORUFI08G24830, ORUFI11G07640, ORUFI05G03710, ORUFI08G05730, ORUFI01G30720, ORUFI09G22100, ORUFI01G11000, ORUFI03G07850, ORUFI09G08800, ORUFI02G09550, ORUFI05G27890, ORUFI02G14950, ORUFI12G13970, ORUFI02G25160, ORUFI07G16370, ORUFI11G25160, ORUFI06G02290, ORUFI04G08110, ORUFI04G18100, ORUFI03G18390, ORUFI02G26970, ORUFI12G18560, ORUFI02G38010, ORUFI01G33130, ORUFI12G22520,
ORUFI04G26740, ORUFI06G13650, ORUFI03G23840, ORUFI10G19370, ORUFI08G14030, ORUFI05G04370, ORUFI05G25670, ORUFI08G10060, ORUFI05G29600, ORUFI02G09840, ORUFI07G13990, ORUFI02G24550, ORUFI05G05240, ORUFI12G14860, ORUFI03G25920, ORUFI08G18580, ORUFI03G01800, ORUFI03G36880, ORUFI09G18860, ORUFI02G21790, ORUFI06G04520, ORUFI08G06890, ORUFI12G21130, ORUFI02G31120, ORUFI02G15500,
ORUFI09G17570, ORUFI12G19340, ORUFI02G14530, ORUFI02G22200, ORUFI09G01860, ORUFI08G25480, ORUFI09G15490, ORUFI01G23020, ORUFI03G31570, ORUFI09G11310, ORUFI01G10620, ORUFI01G48480, ORUFI12G22420, ORUFI09G07750, ORUFI11G23540, ORUFI01G45710, ORUFI12G14760, ORUFI09G06300, ORUFI02G05710, ORUFI05G20860, ORUFI01G09140, ORUFI05G22630, ORUFI04G10070, ORUFI06G02020, ORUFI06G02370,
ORUFI03G33180, ORUFI05G21090, ORUFI11G15780, ORUFI04G08080, ORUFI10G18720, ORUFI12G00220, ORUFI12G01220, ORUFI09G09760, ORUFI12G11060, ORUFI09G11460, ORUFI06G30090, ORUFI10G18790, ORUFI03G25060, ORUFI07G14230, ORUFI08G05870, ORUFI04G09990, EPlORUG00000000565, ORUFI07G24020, ORUFI06G07730, ORUFI08G15450, ORUFI10G03350, ORUFI02G02480, ORUFI04G21030, ORUFI08G08600, ORUFI04G25640,
ORUFI05G23420, ORUFI02G35740, ORUFI08G11540, ORUFI02G36530, ORUFI02G02410, ORUFI06G24660, ORUFI08G00680, ORUFI01G40390, ORUFI01G10610, ORUFI05G18560, ORUFI01G37640, ORUFI06G16650, ORUFI08G09720, ORUFI03G37770, ORUFI12G22000, ORUFI02G06360, ORUFI05G19360, ORUFI01G24810, ORUFI10G10210, ORUFI08G22300, ORUFI08G23680, ORUFI01G35280, ORUFI06G27070, ORUFI06G12300, ORUFI10G17020,
ORUFI07G00930, ORUFI08G23410, ORUFI04G30130, ORUFI05G28050, ORUFI05G25940, ORUFI05G16960, ORUFI01G24200, ORUFI04G09000, ORUFI06G24380, ORUFI02G07210, ORUFI01G00230, ORUFI09G14170, ORUFI01G20060, ORUFI11G24730, ORUFI06G09160, ORUFI06G01310, ORUFI06G25750, ORUFI09G04920, ORUFI11G02190, ORUFI09G09130, ORUFI08G09800, ORUFI05G11900, ORUFI05G15640, ORUFI03G41710, ORUFI03G23870,
ORUFI04G31750, ORUFI09G09920, ORUFI02G16290, ORUFI05G16160, ORUFI04G09260, ORUFI08G23670, ORUFI04G12440, ORUFI05G00690, ORUFI03G01320, ORUFI10G13240, ORUFI06G00970, ORUFI02G12690, ORUFI03G27030, ORUFI09G20630, ORUFI01G06120, ORUFI02G03870, ORUFI03G39530, ORUFI05G05110, ORUFI03G00110, ORUFI10G07280, ORUFI07G09340, ORUFI10G12020, ORUFI02G34430, ORUFI05G06210, ORUFI06G12980,
ORUFI04G14580, ORUFI08G06430, ORUFI05G00670, ORUFI06G18460, ORUFI06G28250, ORUFI01G44410, ORUFI09G01310, ORUFI05G03550, ORUFI05G15170, ORUFI04G31000, ORUFI03G42940, ORUFI01G13430, ORUFI04G19780, ORUFI03G24500, ORUFI03G04580, ORUFI06G04980, ORUFI05G12250, ORUFI02G07270, ORUFI11G04750, ORUFI03G05790, ORUFI11G09330, ORUFI01G08920, ORUFI04G08430, ORUFI11G12300, ORUFI02G32790,
ORUFI04G06280, ORUFI02G26870, ORUFI08G05450, ORUFI11G18150, ORUFI01G19030, ORUFI12G06410, ORUFI03G41800, ORUFI04G12410, ORUFI09G13220, ORUFI03G22510, ORUFI06G05260, ORUFI07G20910, ORUFI07G22200, ORUFI04G00350, ORUFI07G13280, ORUFI07G19390, ORUFI10G02290, ORUFI03G16470, ORUFI05G00930, ORUFI09G06560, ORUFI03G20710, ORUFI07G27950, ORUFI07G11350, ORUFI02G28340, ORUFI01G36910,
ORUFI02G27460, ORUFI12G15720, ORUFI04G31540, ORUFI07G23910, ORUFI05G25030, ORUFI04G22250, ORUFI01G45610, ORUFI01G29220, ORUFI07G24340, ORUFI09G12720, ORUFI01G03720, ORUFI02G09730, ORUFI03G32780, ORUFI04G09660, ORUFI11G18950, ORUFI03G35040, ORUFI08G03650, ORUFI04G09430, ORUFI10G08280, ORUFI02G28490, ORUFI02G08110, ORUFI03G11760, ORUFI01G31600, ORUFI09G10870, ORUFI01G33650,
ORUFI08G17780, ORUFI03G35100, EPlORUG00000001840, ORUFI03G38040, ORUFI06G01840, ORUFI06G13260, ORUFI01G31100, ORUFI05G04260, ORUFI05G11370, ORUFI03G11960, ORUFI01G11230, ORUFI03G24430, ORUFI09G21480, ORUFI04G21470, ORUFI09G06400, EPlORUG00000002407, ORUFI12G22450, ORUFI07G26000, ORUFI03G36830, ORUFI07G07230, ORUFI11G22250, ORUFI03G24620, ORUFI12G06920, ORUFI11G07050, ORUFI12G01410,
ORUFI07G11230, ORUFI01G49180, ORUFI10G20420, ORUFI03G42580, ORUFI03G26260, ORUFI11G16100, ORUFI01G12170, ORUFI03G13570, ORUFI04G29990, ORUFI05G30070, ORUFI01G45460, ORUFI02G21000, ORUFI05G08790, ORUFI06G14480, ORUFI01G09260, ORUFI07G05800, ORUFI08G06680, ORUFI03G22140, ORUFI07G03810, ORUFI04G25630, ORUFI08G11150, ORUFI05G24140, ORUFI12G18230, ORUFI05G06970, ORUFI01G38300,
ORUFI06G24100, ORUFI03G26030, ORUFI03G33430, ORUFI08G03710, ORUFI08G04110, ORUFI02G29800, ORUFI03G26880, ORUFI01G42620, ORUFI01G12470, ORUFI05G14370, ORUFI01G29970, ORUFI07G04680, ORUFI03G09150, ORUFI08G08560, ORUFI10G00240, ORUFI01G04360, ORUFI03G38150, ORUFI03G07460, ORUFI01G37420, ORUFI12G17800, EPlORUG00000000310, ORUFI12G17500, ORUFI08G07490, ORUFI09G06830, EPlORUG00000002787,
ORUFI08G11390, ORUFI11G06000, ORUFI03G22700, ORUFI06G07670, ORUFI12G14150, ORUFI05G09210, ORUFI10G20400, ORUFI04G21700, ORUFI07G09320, ORUFI05G07720, ORUFI04G01850, ORUFI05G17210, ORUFI03G35060, ORUFI05G19940, ORUFI03G05080, ORUFI08G23290, EPlORUG00000001486, ORUFI03G16840, ORUFI05G13590, ORUFI05G04980, ORUFI03G26670, ORUFI05G22350, ORUFI03G04880, ORUFI10G09390, ORUFI05G02440

Regulon: ORUFI11G08240 targets
